AGORA2 Acinetobacter guillouiae KCTC 23200: Urea cycle
Organism: Acinetobacter guillouiae KCTC 23200
7 reactions and 5 genes.

- Acetyl-CoA + L-glutamate -> N-acetyl-L-glutamate(2-) + CoA + H+ in the cytosol. N-acetylglutamate synthase (EC 2.3.1.1), encoded by TR14_RS13365 or TR14_RS14700.
- N(2)-acetyl-L-ornithine + H2O <-> Acetate + Ornithine in the cytosol. Acetylornithine deacetylase, reversible (EC 3.5.1.14, 3.5.1.16), encoded by TR14_RS17785.
- Carbamoyl phosphate + Ornithine <-> L-citrulline + H+ + phosphate in the cytosol. ornithine carbamoyltransferase (EC 2.1.3.3), encoded by TR14_RS12205.
- H+ + Ornithine -> CO2 + Putrescine in the cytosol. Ornithine Decarboxylase (EC 4.1.1.17), no gene assigned.
- S-Adenosylmethioninamine + Putrescine -> 5-Methylthioadenosine + H+ + Spermidine in the cytosol. Spermidine Synthase (EC 2.5.1.16), no gene assigned.
- 2-acetamido-5-oxopentanoate + NADP+ + phosphate <-> N-acetyl-L-gamma-glutamyl phosphate(3-) + H+ + NADPH in the cytosol. N-acetyl-g-glutamyl-phosphate reductase (EC 1.2.1.38), encoded by TR14_RS12115.
- L-Glutamate 5-semialdehyde -> 1-Pyrroline-5-carboxylate + H2O + H+ in the cytosol. L-Glutamate 5-Semialdehyde Dehydratase (Spontaneous), no gene assigned.

Genes: TR14_RS13365, TR14_RS14700, TR14_RS17785, TR14_RS12115, TR14_RS12205